Pathway: Viral life cycle - HIV-1 - Phalacrocorax aristotelis (European shag)
KEGG pathway parx03250
Organism: Phalacrocorax aristotelis (European shag) (Eukaryotes > Animals > Birds > other Neoaves)
Genes are placed on KEGG's reference pathway by orthology. The organism may not use every step.
Only part of this genome's gene assignments is listed here.
Class: Genetic Information Processing > Information processing in viruses

Interactions and regulation (reference wiring, genes placed by orthology):
- Key: -> activation, -| inhibition, => induced expression, =| repressed expression, --- binding, -+- dissociation, ..> indirect effect, -/- lost interaction, ... state change.
- HGS --- TSG101
- TNPO3 --- CPSF6/CPSF7
- CPSF6/CPSF7 --- TNPO3
- CDK9 phosphorylates NELFA and SUPT4H1

Genes:
- FURIN (142060563): furin [K01349; EC 3.4.21.75]
- CDK9 (142065678): cyclin-dependent kinase 9 [K02211; EC 2.7.11.22, 2.7.11.23]
- 142052799: C-C chemokine receptor type 2-like [K04180]
- CXCR4 (142057223): C-X-C chemokine receptor type 4 [K04189]
- EP300 (142049887): E1A/CREB-binding protein [K04498; EC 2.3.1.48]
- CREBBP (142062882): E1A/CREB-binding protein [K04498; EC 2.3.1.48]
- KAT2B (142052714): histone acetyltransferase [K06062; EC 2.3.1.48]
- KAT2A (142067753): histone acetyltransferase [K06062; EC 2.3.1.48]
- CD4 (142064036): T-cell surface glycoprotein CD4 [K06454]
- PIN1 (142048892): peptidyl-prolyl cis-trans isomerase NIMA-interacting 1 [K09578; EC 5.2.1.8]
- 142049296: microtubule-associated protein 1 [K10429]
- MAP1S (142049913): microtubule-associated protein 1 [K10429]
- MAP1B (142050008): microtubule-associated protein 1 [K10429]
- MAP1A (142060571): microtubule-associated protein 1 [K10429]
- SMARCB1 (142064957): SWI/SNF-related matrix-associated actin-dependent regulator of chromatin subfamily B member 1 [K11648]
- HGS (142065213): hepatocyte growth factor-regulated tyrosine kinase substrate [K12182]
- TSG101 (142057835): ESCRT-I complex subunit TSG101 [K12183]
- CHMP6 (142065172): charged multivesicular body protein 6 [K12195]
- XPO1 (142054941): exportin-1 [K14290]
- NUP153 (142053000): nuclear pore complex protein Nup153 [K14296]
- CPSF6 (142051603): cleavage and polyadenylation specificity factor subunit 6/7 [K14398]
- CPSF7 (142058051): cleavage and polyadenylation specificity factor subunit 6/7 [K14398]
- 142060027: interferon-induced GTP-binding protein Mx [K14754]
- SUPT4H1 (142066101): transcription elongation factor SPT4 [K15171]
- NELFA (142056721): negative elongation factor A [K15179]
- CCNT1 (142048636): cyclin T [K15188]
- CCNT2 (142057233): cyclin T [K15188]
- TNPO3 (142057144): transportin-3 [K15436]
- BICD2 (142058799): protein bicaudal D [K18739]
- BICD1 (142067695): protein bicaudal D [K18739]
- SAMHD1 (142063961): deoxynucleoside triphosphate triphosphohydrolase SAMHD1 [K22544; EC 3.1.5.-]
- MDFIC (142051702): MyoD family inhibitor domain-containing protein [K27688]
